Styrene degradation - Pseudomonas lurida
KEGG pathway pfx00643
Organism: Pseudomonas lurida (Prokaryotes > Bacteria > other Gammaproteobacteria > Pseudomonas)
Genes are placed on KEGG's reference pathway by orthology. The organism may not use every step.
Class: Metabolism > Xenobiotics biodegradation and metabolism

## Reactions
* Homogentisate => 4-Maleylacetoacetate. Homogentisate + Oxygen <=> 4-Maleylacetoacetate (R02519, EC 1.13.11.5). Catalysed by homogentisate 1,2-dioxygenase: A7318_04455.
* 4-Maleylacetoacetate <=> 4-Fumarylacetoacetate (R03181, EC 5.2.1.2). Catalysed by maleylacetoacetate isomerase: A7318_04465.
* 4-Fumarylacetoacetate => Fumarate + Acetoacetate. Acetoacetate + Fumarate <=> 4-Fumarylacetoacetate + H2O (R01364, EC 3.7.1.2). Catalysed by fumarylacetoacetase: A7318_04460.
* Acrylic acid => Propenoyl-CoA. Acetyl-CoA + Acrylic acid <=> Acetate + Propenoyl-CoA (R05509, EC 2.8.3.12). Catalysed by glutaconate CoA-transferase, subunit A: A7318_06015; glutaconate CoA-transferase, subunit B: A7318_06020.
* Acrylonitrile => Acrylamide. Acrylamide <=> Acrylonitrile + H2O (R05379, EC 4.2.1.84). Catalysed by nitrile hydratase subunit alpha: A7318_17640; nitrile hydratase subunit beta: A7318_17635.
* Acrylamide => Acrylic acid. Acrylic acid + Ammonia <=> Acrylamide + H2O (R05551, EC 3.5.1.4). Catalysed by amidase: A7318_06140, amiE (A7318_10490), A7318_12150, A7318_17645, A7318_20735.
* Phenylacetonitrile => 2-Phenylacetamide. Phenylacetonitrile + H2O <=> 2-Phenylacetamide (R07854, EC 4.2.1.84). Catalysed by nitrile hydratase subunit alpha: A7318_17640; nitrile hydratase subunit beta: A7318_17635.
* 2-Phenylacetamide => Phenylacetic acid. 2-Phenylacetamide + H2O <=> Phenylacetic acid + Ammonia (R02540, EC 3.5.1.4). Catalysed by amidase: A7318_06140, amiE, A7318_12150, A7318_17645, A7318_20735.
* Phenylacetonitrile => Phenylacetic acid. Phenylacetonitrile + 2 H2O <=> Phenylacetic acid + Ammonia (R07855, EC 3.5.5.1). Catalysed by nitrilase: A7318_10980.
